EMBL GEMs Algoriphagus alkaliphilus DSM 22703: Xylan Metabolism
Organism: Algoriphagus alkaliphilus DSM 22703
4 reactions and 3 genes.
The model file names no subsystems; reactions are grouped by the subsystem or pathway that their identifiers have in BiGG, VMH, KEGG or MetaCyc, so a group may be only a fragment of its pathway.

1. Alpha-glucuronidase, de-branching xylan
   H2O + Xylan (4 backbone units, 1 glcur side chain) <=> D-Glucuronate + Xylotetraose  (cytosol)
   Genes: WP_092730631.1

2. Exo-xylosidase
   3 H2O + Xylotetraose <=> 4 D-Xylose  (cytosol)
   Genes: WP_092728490.1

3. Xylanase (endo-acting) (extracellular)
   H2O + Xylan (12 backbone units, 3 glcur side chain) => Xylan (4 backbone units, 1 glcur side chain) + Xylan (8 backbone units, 2 glcur side chain)  (extracellular space)
   Genes: WP_092728588.1

4. Xylanase (endo-acting) (extracellular)
   H2O + Xylan (8 backbone units, 2 glcur side chain) => 2 Xylan (4 backbone units, 1 glcur side chain)  (extracellular space)
   Genes: WP_092728588.1

Genes: WP_092730631.1, WP_092728588.1, WP_092728490.1